A KEGG organism pathway
Organism: Theileria annulata (Eukaryotes > Protists > Alveolates > Apicomplexans)
Projected from a reference pathway through KEGG orthologs, so not all of it need apply to this organism.

Interactions and regulation (reference wiring, genes placed by orthology):
  Key: -> activation, -| inhibition, => induced expression, =| repressed expression, --- binding, -+- dissociation, ..> indirect effect, -/- lost interaction, ... state change.
  TA15855 [YKT6]/TA16720 [YKT6] -> TA13335 [VTI1]/TA20420 [VTI1]

Genes:
  TA12025: syntaxin-like, putative [K08486]
  TA08160: syntaxin, putative [K08489]
  TA12540: syntaxin 5, putative [K08490]
  TA13335: (SNARE-interacting) vesicle transport protein, putative [K08493]
  TA20420: hypothetical protein [K08493]
  TA05955: hypothetical protein, conserved [K08500]
  TA05360: synaptobrevin, putative [K08515]
  TA15855: synaptobrevin-like protein, putative [K08516]
  TA16720: hypothetical protein, conserved [K08516]
  TA12350: vesicle trafficking protein-like 1, SEC22 homologue, putative [K08517]

Name of this pathway: SNARE interactions in vesicular transport - Theileria annulata
KEGG pathway tan04130
Class: Genetic Information Processing > Folding, sorting and degradation
